Organism: Shewanella canadensis. Proteins placed by automatic annotation (unreviewed entries).

Sub-pathway: CoA from (R)-pantothenate
Step 1 of 5: pantothenate kinase (EC 2.7.1.33). Genes: coaA (EKG38_23240, A0A3S0IL52)
  (R)-pantothenate + ATP = (R)-4'-phosphopantothenate + ADP + H(+) [RHEA:16373]
Step 3 of 5: phosphopantothenoylcysteine decarboxylase (EC 4.1.1.36); phosphopantothenate--cysteine ligase (CTP) (EC 6.3.2.5). Genes: coaBC (EKG38_23520, A0A431WLX5)
  N-[(R)-4-phosphopantothenoyl]-L-cysteine + H(+) = (R)-4'-phosphopantetheine + CO2 [RHEA:16793]
  (R)-4'-phosphopantothenate + L-cysteine + CTP = N-[(R)-4-phosphopantothenoyl]-L-cysteine + CMP + diphosphate + H(+) [RHEA:19397]
Step 4 of 5: pantetheine-phosphate adenylyltransferase (EC 2.7.7.3). Genes: coaD (EKG38_14920, A0A431WS28)
  (R)-4'-phosphopantetheine + ATP + H(+) = 3'-dephospho-CoA + diphosphate [RHEA:19801]
Step 5 of 5: dephospho-CoA kinase (EC 2.7.1.24). Genes: coaE (EKG38_00030, A0A431WY77)
  3'-dephospho-CoA + ATP = ADP + CoA + H(+) [RHEA:18245]

Pathway: coenzyme A biosynthesis (cofactor biosynthesis) in Shewanella canadensis.
